Organism: Actinomadura citrea. Proteins placed by automatic annotation (unreviewed entries).

Sub-pathway: L-glutamate 5-semialdehyde from L-glutamate
Step 1 of 2: glutamate 5-kinase (EC 2.7.2.11). Genes: proB (BJ999_006319, A0A7Y9GGC5)
  L-glutamate + ATP = L-glutamyl 5-phosphate + ADP [RHEA:14877]
Step 2 of 2: glutamate-5-semialdehyde dehydrogenase (EC 1.2.1.41). Genes: proA (BJ999_006318, A0A7Y9GGD8)
  L-glutamate 5-semialdehyde + phosphate + NADP(+) = L-glutamyl 5-phosphate + NADPH + H(+) [RHEA:19541]

Sub-pathway: L-proline from L-glutamate 5-semialdehyde
Step 1 of 1: pyrroline-5-carboxylate reductase (EC 1.5.1.2). Genes: proC (BJ999_007787, A0A7Y9GJ72)
  L-proline + NAD(+) = (S)-1-pyrroline-5-carboxylate + NADH + 2 H(+) [RHEA:14105]
  L-proline + NADP(+) = (S)-1-pyrroline-5-carboxylate + NADPH + 2 H(+) [RHEA:14109]

Not placed at a step:
Other members. Genes: BJ999_001794 (A0A7Y9KCX9)

Pathway: L-proline biosynthesis (amino-acid biosynthesis) in Actinomadura citrea.
